KBase model GCF_000014245.1: Inositol phosphate metabolism
Organism: Chelativorans sp. BNC1
4 reactions and 3 genes.
The model file names no subsystems; reactions are grouped by the subsystem or pathway that their identifiers have in BiGG, VMH, KEGG or MetaCyc, so a group may be only a fragment of its pathway.

- H2O + Inositol 1-phosphate => Phosphate + L-Inositol in the cytosol. 1D-myo-Inositol 1-phosphate phosphohydrolase (EC 3.1.3.25), encoded by MESO_RS17910.
- Inositol 1-phosphate <=> D-glucose-6-phosphate in the cytosol. myo-Inositol-1-phosphate synthase, encoded by MESO_RS15415.
- 5-Deoxy glucuronic acid <=> DKH in the cytosol. 5-Deoxy-glucuranate isomerase (EC 5.3.1.-), encoded by MESO_RS04030.
- H2O + Inositol 4-phosphate => Phosphate + L-Inositol in the cytosol. 1D-myo-Inositol 4-phosphate phosphohydrolase (EC 3.1.3.25), encoded by MESO_RS17910.